One subsystem of EMBL GEMs Necropsobacter massiliensis FF6, a genome-scale metabolic model of Necropsobacter massiliensis FF6: 194 reactions and 6 genes.
The model file names no subsystems; reactions are grouped by the subsystem or pathway that their identifiers have in BiGG, VMH, KEGG or MetaCyc, so a group may be only a fragment of its pathway.

reaction | equation | compartment | EC | gene rule | PMID
23cAMP transport via diffusion (extracellular to periplasm) | 2',3'-Cyclic AMP [extracellular space] <=> 2',3'-Cyclic AMP [periplasm] | several | - | WP_040976613.1 or WP_040976614.1 | -
23cCMP transport via diffusion (extracellular to periplasm) | 2',3'-Cyclic CMP [extracellular space] <=> 2',3'-Cyclic CMP [periplasm] | several | - | WP_040976613.1 or WP_040976614.1 | -
23cGMP transport via diffusion (extracellular to periplasm) | 2',3'-Cyclic GMP [extracellular space] <=> 2',3'-Cyclic GMP [periplasm] | several | - | WP_040976613.1 or WP_040976614.1 | -
23cUMP transport via diffusion (extracellular to periplasm) | 2',3'-Cyclic UMP [extracellular space] <=> 2',3'-Cyclic UMP [periplasm] | several | - | WP_040976613.1 or WP_040976614.1 | -
D Glycerate 2 phosphate transport via diffusion extracellular to periplasm | D-Glycerate 2-phosphate [extracellular space] <=> D-Glycerate 2-phosphate [periplasm] | several | - | WP_040976613.1 or WP_040976614.1 | -
3AMP transport via diffusion (extracellular to periplasm) | 3'-AMP [extracellular space] <=> 3'-AMP [periplasm] | several | - | WP_040976613.1 or WP_040976614.1 | -
3CMP transport via diffusion (extracellular to periplasm) | 3'-cmp [extracellular space] <=> 3'-cmp [periplasm] | several | - | WP_040976613.1 or WP_040976614.1 | -
3GMP transport via diffusion (extracellular to periplasm) | 3'-GMP [extracellular space] <=> 3'-GMP [periplasm] | several | - | WP_040976613.1 or WP_040976614.1 | -
3-hydroxypropionate transport via diffusion (extracellular to periplasm) | 3-Hydroxypropanoate [extracellular space] <=> 3-Hydroxypropanoate [periplasm] | several | - | WP_040976613.1 or WP_040976614.1 | -
LalaDgluMdap (tripeptide) transport via diffusion (extracellular to periplasm) | L-alanine-D-glutamate-meso-2,6-diaminoheptanedioate [extracellular space] <=> L-alanine-D-glutamate-meso-2,6-diaminoheptanedioate [periplasm] | several | - | WP_040976613.1 or WP_040976614.1 | -
3 Phospho D glycerate transport via diffusion extracellular to periplasm | 3-Phospho-D-glycerate [extracellular space] <=> 3-Phospho-D-glycerate [periplasm] | several | - | WP_040976613.1 or WP_040976614.1 | -
3UMP transport via diffusion (extracellular to periplasm) | 3'-UMP [extracellular space] <=> 3'-UMP [periplasm] | several | - | WP_040976613.1 or WP_040976614.1 | -
4-hydroxyphenylacetaldehyde transport via diffusion (extracellular to periplasm) | 4-Hydroxyphenylacetaldehyde [extracellular space] <=> 4-Hydroxyphenylacetaldehyde [periplasm] | several | - | WP_040976613.1 or WP_040976614.1 | -
LalaDgluMdapDala (pentapeptide) transport via diffusion (extracellular to periplasm) | L-alanine-D-glutamate-meso-2,6-diaminoheptanedioate-D-alanine [extracellular space] <=> L-alanine-D-glutamate-meso-2,6-diaminoheptanedioate-D-alanine [periplasm] | several | - | WP_040976613.1 or WP_040976614.1 | -
4-aminobutyrate transport via diffusion (extracellular to periplasm) | 4-Aminobutanoate [extracellular space] <=> 4-Aminobutanoate [periplasm] | several | - | WP_040976613.1 or WP_040976614.1 | -
Acetoacetate transport via diffusion (extracellular to periplasm) | Acetoacetate [extracellular space] <=> Acetoacetate [periplasm] | several | - | WP_040976613.1 or WP_040976614.1 | -
Acetaldehyde transport via diffusion (extracellular to periplasm) | Acetaldehyde [extracellular space] <=> Acetaldehyde [periplasm] | several | - | WP_040976613.1 or WP_040976614.1 | -
N-acetyl-D-galactosamine 1-phosphate transport via diffusion (extracellular to periplasm) | N-Acetyl-D-galactosamine 1-phosphate [extracellular space] <=> N-Acetyl-D-galactosamine 1-phosphate [periplasm] | several | - | WP_040976613.1 or WP_040976614.1 | -
N-acetyl-D-glucosamine 1-phosphate transport via diffusion (extracellular to periplasm) | N-Acetyl-D-glucosamine 1-phosphate [extracellular space] <=> N-Acetyl-D-glucosamine 1-phosphate [periplasm] | several | - | WP_040976613.1 or WP_040976614.1 | -
N-Acetyl-D-glucosamine transport via diffusion (extracellular to periplasm) | N-Acetyl-D-glucosamine [extracellular space] <=> N-Acetyl-D-glucosamine [periplasm] | several | - | WP_040976613.1 or WP_040976614.1 | -
N-acetyl-D-mannosamine transport via diffusion (extracellular to periplasm) | N-Acetyl-D-mannosamine [extracellular space] <=> N-Acetyl-D-mannosamine [periplasm] | several | - | WP_040976613.1 or WP_040976614.1 | -
Acetate transport via diffusion (extracellular to periplasm) | Acetate [extracellular space] <=> Acetate [periplasm] | several | - | WP_040976613.1 or WP_040976614.1 | -
Adenine transport via diffusion (extracellular to periplasm) | Adenine [extracellular space] <=> Adenine [periplasm] | several | - | WP_040976613.1 or WP_040976614.1 | -
Agmatine transport via diffusion (extracellular to periplasm) | Agmatine [extracellular space] <=> Agmatine [periplasm] | several | - | WP_040976613.1 or WP_040976614.1 | -
D-alanyl-D-alanine (DalaDala) transport via diffusion (extracellular to periplasm) | D-Alanyl-D-alanine [extracellular space] <=> D-Alanyl-D-alanine [periplasm] | several | - | WP_040976613.1 or WP_040976614.1 | -
L-alanine transport via diffusion (extracellular to periplasm) | L-Alanine [extracellular space] <=> L-Alanine [periplasm] | several | - | WP_040976613.1 or WP_040976614.1 | -
AMP transport via diffusion (extracellular to periplasm) | AMP [extracellular space] <=> AMP [periplasm] | several | - | WP_040976613.1 or WP_040976614.1 | -
GlcNAc-anhMurNAc transport via diffusion (extracellular to periplasm) | N-Acetyl-D-glucosamine(anhydrous)N-Acetylmuramic acid [extracellular space] <=> N-Acetyl-D-glucosamine(anhydrous)N-Acetylmuramic acid [periplasm] | several | - | WP_040976613.1 or WP_040976614.1 | -
L-arabinose transport via diffusion (extracellular to periplasm) | L-Arabinose [extracellular space] <=> L-Arabinose [periplasm] | several | - | WP_040976613.1 or WP_040976614.1 | -
L-arginine transport via diffusion (extracellular to periplasm) | L-Arginine [extracellular space] <=> L-Arginine [periplasm] | several | - | WP_040976613.1 or WP_040976614.1 | -
L-ascorbate transport via diffusion (extracellular to periplasm) | L-Ascorbate [extracellular space] <=> L-Ascorbate [periplasm] | several | - | WP_040976613.1 or WP_040976614.1 | -
L-asparagine transport via diffusion (extracellular to periplasm) | L-Asparagine [extracellular space] <=> L-Asparagine [periplasm] | several | - | WP_040976613.1 or WP_040976614.1 | -
L-aspartate transport via diffusion (extracellular to periplasm) | L-Aspartate [extracellular space] <=> L-Aspartate [periplasm] | several | - | WP_040976613.1 or WP_040976614.1 | -
Butanesulfonate transport via diffusion (extracellular to periplasm) | Butanesulfonate [extracellular space] <=> Butanesulfonate [periplasm] | several | - | WP_040976613.1 or WP_040976614.1 | -
Butyrate transport via diffusion (extracellular to periplasm) | Butyrate (n-C4:0) [extracellular space] <=> Butyrate (n-C4:0) [periplasm] | several | - | WP_040976613.1 or WP_040976614.1 | -
Calcium (Ca+2) transport via diffusion (extracellular to periplasm) | Calcium [extracellular space] <=> Calcium [periplasm] | several | 3.6.3.8 | WP_040976613.1 or WP_040976614.1 | -
Cadmium (Cd+2) transport via diffusion (extracellular to periplasm) | Cadmium [extracellular space] <=> Cadmium [periplasm] | several | - | WP_040976613.1 or WP_040976614.1 | -
L-Cysteinylglycine transport via diffusion (extracellular to periplasm) | Cys-Gly [extracellular space] <=> Cys-Gly [periplasm] | several | - | WP_040976613.1 or WP_040976614.1 | -
Choline transport via diffusion (extracellular to periplasm) | Choline [extracellular space] <=> Choline [periplasm] | several | - | WP_040976613.1 or WP_040976614.1 | -
Chitobiose transport via diffusion (extracellular to periplasm) | N,N'-diacetylchitobiose [extracellular space] <=> N,N'-diacetylchitobiose [periplasm] | several | - | WP_040976613.1 or WP_040976614.1 | -
Chloride (Cl-1) transport via diffusion (extracellular to periplasm) | Chloride [extracellular space] <=> Chloride [periplasm] | several | - | WP_040976613.1 or WP_040976614.1 | -
CMP transport via diffusion (extracellular to periplasm) | CMP [extracellular space] <=> CMP [periplasm] | several | - | WP_040976613.1 or WP_040976614.1 | -
CO2 transport via diffusion (extracellular to periplasm) | CO2 [extracellular space] <=> CO2 [periplasm] | several | - | WP_040976613.1 or WP_040976614.1 | -
Cobalt (Co+2) transport via diffusion (extracellular to periplasm) | Co2+ [extracellular space] <=> Co2+ [periplasm] | several | - | WP_040976613.1 or WP_040976614.1 | -
L-carnitine transport via diffusion (extracellular to periplasm) | L-Carnitine [extracellular space] <=> L-Carnitine [periplasm] | several | - | WP_040976613.1 or WP_040976614.1 | -
Copper (Cu+2) transport via diffusion (extracellular to periplasm) | Cu2+ [extracellular space] <=> Cu2+ [periplasm] | several | - | WP_040976613.1 or WP_040976614.1 | -
Copper (Cu+1) transport via diffusion (extracellular to periplasm) | Cu+ [extracellular space] <=> Cu+ [periplasm] | several | - | WP_040976613.1 or WP_040976614.1 | -
Cyanide transport via diffusion (extracellular to periplasm) | Hydrogen cyanide [extracellular space] <=> Hydrogen cyanide [periplasm] | several | - | WP_040976613.1 or WP_040976614.1 | -
L-cysteine transport via diffusion (extracellular to periplasm) | L-Cysteine [extracellular space] <=> L-Cysteine [periplasm] | several | - | WP_040976613.1 or WP_040976614.1 | -
Cytidine transport via diffusion (extracellular to periplasm) | Cytidine [extracellular space] <=> Cytidine [periplasm] | several | - | WP_040976613.1 or WP_040976614.1 | -
D-Alanine transport via diffusion (extracellular to periplasm) | D-Alanine [extracellular space] <=> D-Alanine [periplasm] | several | - | WP_040976613.1 or WP_040976614.1 | -
DAMP transport via diffusion (extracellular to periplasm) | DAMP [extracellular space] <=> DAMP [periplasm] | several | - | WP_040976613.1 or WP_040976614.1 | -
D-arabinose transport via diffusion (extracellular to periplasm) | D Arabinose [extracellular space] <=> D Arabinose [periplasm] | several | - | WP_040976613.1 or WP_040976614.1 or WP_040976693.1 | -
Decanoate transport via diffusion (extracellular to periplasm) | Decanoate (n-C10:0) [extracellular space] <=> Decanoate (n-C10:0) [periplasm] | several | - | WP_040976613.1 or WP_040976614.1 | -
DCMP transport via diffusion (extracellular to periplasm) | DCMP [extracellular space] <=> DCMP [periplasm] | several | - | WP_040976613.1 or WP_040976614.1 | -
DGMP transport via diffusion (extracellular to periplasm) | DGMP [extracellular space] <=> DGMP [periplasm] | several | - | WP_040976613.1 or WP_040976614.1 | -
Deoxyguanosine transport via diffusion (extracellular to periplasm) | Deoxyguanosine [extracellular space] <=> Deoxyguanosine [periplasm] | several | - | WP_040976613.1 or WP_040976614.1 | -
DIMP transport via diffusion (extracellular to periplasm) | DIMP [extracellular space] <=> DIMP [periplasm] | several | - | WP_040976613.1 or WP_040976614.1 | -
Deoxyinosine transport via diffusion (extracellular to periplasm) | Deoxyinosine [extracellular space] <=> Deoxyinosine [periplasm] | several | - | WP_040976613.1 or WP_040976614.1 | -
D-lactate transport via diffusion (extracellular to periplasm) | D-Lactate [extracellular space] <=> D-Lactate [periplasm] | several | - | WP_040976613.1 or WP_040976614.1 | -
Dimethyl sulfoxide transport via diffusion (extracellular to periplasm) | Dimethyl sulfoxide [extracellular space] <=> Dimethyl sulfoxide [periplasm] | several | - | WP_040976613.1 or WP_040976614.1 | -
Dimethyl sulfide transport via diffusion (extracellular to periplasm) | Dimethyl sulfide [extracellular space] <=> Dimethyl sulfide [periplasm] | several | - | WP_040976613.1 or WP_040976614.1 | -
Deoxyribose transport via diffusion extracellular to periplasm | Deoxyribose [extracellular space] <=> Deoxyribose [periplasm] | several | - | WP_040976613.1 or WP_040976614.1 | -
DTMP transport via diffusion (extracellular to periplasm) | DTMP [extracellular space] <=> DTMP [periplasm] | several | - | WP_040976613.1 or WP_040976614.1 | -
DUMP transport via diffusion (extracellular to periplasm) | DUMP [extracellular space] <=> DUMP [periplasm] | several | - | WP_040976613.1 or WP_040976614.1 | -
Ethanolamine transport via diffusion (extracellular) | Ethanolamine [extracellular space] <=> Ethanolamine [periplasm] | several | - | WP_040976613.1 or WP_040976614.1 | -
Ethanol transport via diffusion (extracellular to periplasm) | Ethanol [extracellular space] <=> Ethanol [periplasm] | several | - | WP_040976613.1 or WP_040976614.1 | -
Formaldehyde transport via diffusion (extracellular to periplasm) | Formaldehyde [extracellular space] <=> Formaldehyde [periplasm] | several | - | WP_040976613.1 or WP_040976614.1 | -
Iron (II) transport via diffusion (extracellular to periplasm) | Fe2+ [extracellular space] <=> Fe2+ [periplasm] | several | - | WP_040976613.1 or WP_040976614.1 | -
Iron (III) transport via diffusion (extracellular to periplasm) | Fe3+ [extracellular space] <=> Fe3+ [periplasm] | several | - | WP_040976613.1 or WP_040976614.1 | -
Formate transport via diffusion (extracellular to periplasm) | Formate [extracellular space] <=> Formate [periplasm] | several | - | WP_040976613.1 or WP_040976614.1 | -
D-fructose transport via diffusion (extracellular to periplasm) | D-Fructose [extracellular space] <=> D-Fructose [periplasm] | several | - | WP_040976613.1 or WP_040976614.1 | -
L-fucose transport via diffusion (extracellular to periplasm) | L-Fucose [extracellular space] <=> L-Fucose [periplasm] | several | - | WP_040976613.1 or WP_040976614.1 | -
Fumarate transport via diffusion (extracellular to periplasm) | Fumarate [extracellular space] <=> Fumarate [periplasm] | several | - | WP_040976613.1 or WP_040976614.1 | -
D-glucose 1-phosphate transport via diffusion | D-Glucose 1-phosphate [extracellular space] <=> D-Glucose 1-phosphate [periplasm] | several | - | WP_040976613.1 or WP_040976614.1 | -
Glycero-3-phosphocholine transport via diffusion (extracellular to periplasm) | Sn-Glycero-3-phosphocholine [extracellular space] <=> Sn-Glycero-3-phosphocholine [periplasm] | several | - | WP_040976613.1 or WP_040976614.1 | -
Glycero-3-phosphoethanolamine transport via diffusion (extracellular to periplasm) | Sn-Glycero-3-phosphoethanolamine [extracellular space] <=> Sn-Glycero-3-phosphoethanolamine [periplasm] | several | - | WP_040976613.1 or WP_040976614.1 | -
Glycerophoglycerol transport via diffusion (extracellular to periplasm) | Glycerophosphoglycerol [extracellular space] <=> Glycerophosphoglycerol [periplasm] | several | - | WP_040976613.1 or WP_040976614.1 | -
Glycero-3-phospho-1-inositol transport via diffusion (extracellular to periplasm) | Sn-Glycero-3-phospho-1-inositol [extracellular space] <=> Sn-Glycero-3-phospho-1-inositol [periplasm] | several | - | WP_040976613.1 or WP_040976614.1 | -
Glycerophosphserine transport via diffusion (extracellular to periplasm) | Glycerophosphoserine [extracellular space] <=> Glycerophosphoserine [periplasm] | several | - | WP_040976613.1 or WP_040976614.1 | -
D-galactose 1-phosphate transport via diffusion (extracellular to periplasm) | Alpha-D-Galactose 1-phosphate [extracellular space] <=> Alpha-D-Galactose 1-phosphate [periplasm] | several | - | WP_040976613.1 or WP_040976614.1 | -
Beta D-galactose transport via diffusion (extracellular to periplasm) | Beta D-Galactose [extracellular space] <=> Beta D-Galactose [periplasm] | several | - | WP_040976613.1 or WP_040976614.1 | -
D-galactonate transport via diffusion (extracellular to periplasm) | D-Galactonate [extracellular space] <=> D-Galactonate [periplasm] | several | - | WP_040976613.1 or WP_040976614.1 | -
D-galactose transport via diffusion (extracellular to periplasm) | D-Galactose [extracellular space] <=> D-Galactose [periplasm] | several | - | WP_040976613.1 or WP_040976614.1 | -
Galactitol transport via diffusion (extracellular to periplasm) | Galactitol [extracellular space] <=> Galactitol [periplasm] | several | - | WP_040976613.1 or WP_040976614.1 | -
D-galacturonate transport via diffusion (extracellular to periplasm) | D-Galacturonate [extracellular space] <=> D-Galacturonate [periplasm] | several | - | WP_040976613.1 or WP_040976614.1 | -
D-glucosamine transport via diffusion (extracellular to periplasm) | D-Glucosamine [extracellular space] <=> D-Glucosamine [periplasm] | several | - | WP_040976613.1 or WP_040976614.1 | -
D-gluconate transport via diffusion (extracellular to periplasm) | D-Gluconate [extracellular space] <=> D-Gluconate [periplasm] | several | - | WP_040976613.1 or WP_040976614.1 | -
Glucose transport via diffusion (extracellular to periplasm) | D-Glucose [extracellular space] <=> D-Glucose [periplasm] | several | - | WP_040976613.1 or WP_040976614.1 or WP_040976839.1 | -
D-glucuronate 1-phosphate transport via diffusion (extracellular to periplasm) | D-Glucuronate 1-phosphate [extracellular space] <=> D-Glucuronate 1-phosphate [periplasm] | several | - | WP_040976613.1 or WP_040976614.1 | -
D-glucuronat transport via diffusion (extracellular to periplasm) | D-Glucuronate [extracellular space] <=> D-Glucuronate [periplasm] | several | - | WP_040976613.1 or WP_040976614.1 | -
L-glutamine transport via diffusion (extracellular to periplasm) | L-Glutamine [extracellular space] <=> L-Glutamine [periplasm] | several | - | WP_040976613.1 or WP_040976614.1 | -
L-glutamate transport via diffusion (extracellular to periplasm) | L-Glutamate [extracellular space] <=> L-Glutamate [periplasm] | several | - | WP_040976613.1 or WP_040976614.1 | -
Glycine betaine transport via diffusion (extracellular to periplasm) | Glycine betaine [extracellular space] <=> Glycine betaine [periplasm] | several | - | WP_040976613.1 or WP_040976614.1 | -
Glycerol-2-phosphate transport via diffusion (extracellular to periplasm) | Glycerol 2-phosphate [extracellular space] <=> Glycerol 2-phosphate [periplasm] | several | - | WP_040976613.1 or WP_040976614.1 | -
Glycerol-3-phosphate transport via diffusion (extracellular to periplasm) | Glycerol 3-phosphate [extracellular space] <=> Glycerol 3-phosphate [periplasm] | several | - | WP_040976613.1 or WP_040976614.1 | -
D-glycerate transport via diffusion (extracellular to periplasm) | (R)-Glycerate [extracellular space] <=> (R)-Glycerate [periplasm] | several | - | WP_040976613.1 or WP_040976614.1 | -
Glycolate transport via diffusion (extracellular to periplasm) | Glycolate [extracellular space] <=> Glycolate [periplasm] | several | - | WP_040976613.1 or WP_040976614.1 | -
Glycerol transport via diffusion (extracellular to periplasm) | Glycerol [extracellular space] <=> Glycerol [periplasm] | several | - | WP_040976613.1 or WP_040976614.1 | -
Glycine transport via diffusion (extracellular to periplasm) | Glycine [extracellular space] <=> Glycine [periplasm] | several | - | WP_040976613.1 or WP_040976614.1 | -
GMP transport via diffusion (extracellular to periplasm) | GMP [extracellular space] <=> GMP [periplasm] | several | - | WP_040976613.1 or WP_040976614.1 | -
Guanosine transport via diffusion (extracellular to periplasm) | Guanosine [extracellular space] <=> Guanosine [periplasm] | several | - | WP_040976613.1 or WP_040976614.1 | -
Glutathione transport via diffusion (extracellular to periplasm) | Reduced glutathione [extracellular space] <=> Reduced glutathione [periplasm] | several | - | WP_040976613.1 or WP_040976614.1 | -
Hydrogen peroxide transport via diffusion (external) | Hydrogen peroxide [extracellular space] <=> Hydrogen peroxide [periplasm] | several | - | WP_040976613.1 or WP_040976614.1 | -
H2O transport via diffusion (extracellular to periplasm) | H2O [extracellular space] <=> H2O [periplasm] | several | - | WP_040976296.1 or WP_040976613.1 or WP_040976614.1 (can also be spontaneous) | -
H2s transport via diffusion (extracellular to periplasm) | Hydrogen sulfide [extracellular space] <=> Hydrogen sulfide [periplasm] | several | - | WP_040976613.1 or WP_040976614.1 | -
Hydrogen transport via diffusion (extracellular to periplasm) | H2 [extracellular space] <=> H2 [periplasm] | several | - | WP_040976613.1 or WP_040976614.1 | -
Mercury (Hg+2) transport via diffusion (extracellular to periplasm) | Hg2+ [extracellular space] <=> Hg2+ [periplasm] | several | - | WP_040976613.1 or WP_040976614.1 | -
L-histidine transport via diffusion (extracellular to periplasm) | L-Histidine [extracellular space] <=> L-Histidine [periplasm] | several | - | WP_040976613.1 or WP_040976614.1 | -
Proton transport via diffusion (extracellular to periplasm) | H+ [extracellular space] <=> H+ [periplasm] | several | - | WP_040976613.1 or WP_040976614.1 | -
Hexanoate transport via diffusion (extracellular to periplasm) | Hexanoate (n-C6:0) [extracellular space] <=> Hexanoate (n-C6:0) [periplasm] | several | - | WP_040976613.1 or WP_040976614.1 | -
Hypoxanthine transport via diffusion (extracellular to periplasm) | Hypoxanthine [extracellular space] <=> Hypoxanthine [periplasm] | several | - | WP_040976613.1 or WP_040976614.1 | -
Citrate transport via diffusion extracellular to periplasm | Isocitrate [extracellular space] <=> Isocitrate [periplasm] | several | - | WP_040976613.1 or WP_040976614.1 | -
L-isoleucine transport via diffusion (extracellular to periplasm) | L-Isoleucine [extracellular space] <=> L-Isoleucine [periplasm] | several | - | WP_040976613.1 or WP_040976614.1 | -
IMP transport via diffusion (extracellular to periplasm) | IMP [extracellular space] <=> IMP [periplasm] | several | - | WP_040976613.1 or WP_040976614.1 | -
Indole transport via diffusion (extracellular to periplasm) | Indole [extracellular space] <=> Indole [periplasm] | several | - | WP_040976613.1 or WP_040976614.1 | -
Inositol transport via diffusion (extracellular to periplasm) | Myo-Inositol [extracellular space] <=> Myo-Inositol [periplasm] | several | - | WP_040976613.1 or WP_040976614.1 | -
Potassium transport via diffusion (extracellular to periplasm) | Potassium [extracellular space] <=> Potassium [periplasm] | several | - | WP_040976613.1 or WP_040976614.1 | -
L-alanyl-L-glutamate transport via diffusion (extracellular to periplasm) | L-alanine-L-glutamate [extracellular space] <=> L-alanine-L-glutamate [periplasm] | several | - | WP_040976613.1 or WP_040976614.1 | -
Lactose transport via diffusion (extracellular to periplasm) | Lactose [extracellular space] <=> Lactose [periplasm] | several | - | WP_040976613.1 or WP_040976614.1 | -
L-leucine transport via diffusion (extracellular to periplasm) | L-Leucine [extracellular space] <=> L-Leucine [periplasm] | several | - | WP_040976613.1 or WP_040976614.1 | -
L-lactate transport via diffusion (extracellular to periplasm) | L-Lactate [extracellular space] <=> L-Lactate [periplasm] | several | - | WP_040976613.1 or WP_040976614.1 | -
Malate transport via diffusion (extracellular to periplasm) | L-Malate [extracellular space] <=> L-Malate [periplasm] | several | - | WP_040976613.1 or WP_040976614.1 | -
D-mannose transport via diffusion (extracellular to periplasm) | D-Mannose [extracellular space] <=> D-Mannose [periplasm] | several | - | WP_040976613.1 or WP_040976614.1 | -
Melibiose transport via diffusion (extracellular to periplasm) | Melibiose [extracellular space] <=> Melibiose [periplasm] | several | - | WP_040976613.1 or WP_040976614.1 | -
Methanol transport via diffusion (extracellular to periplasm) | Methanol [extracellular space] <=> Methanol [periplasm] | several | - | WP_040976613.1 or WP_040976614.1 | -
L-methionine transport via diffusion (extracellular to periplasm) | L-Methionine [extracellular space] <=> L-Methionine [periplasm] | several | - | WP_040976613.1 or WP_040976614.1 | -
Magnesium (Mg+2) transport via diffusion (extracellular to periplasm) | Magnesium [extracellular space] <=> Magnesium [periplasm] | several | - | WP_040976613.1 or WP_040976614.1 | -
Manganese (Mn+2) transport via diffusion (extracellular to periplasm) | Mn2+ [extracellular space] <=> Mn2+ [periplasm] | several | - | WP_040976613.1 or WP_040976614.1 | -
Molybdate transport via diffusion (extracellular to periplasm) | Molybdate [extracellular space] <=> Molybdate [periplasm] | several | - | WP_040976613.1 or WP_040976614.1 | -
Nitrious oxide transport via diffusion (extracellular to periplasm) | Nitrous oxide [extracellular space] <=> Nitrous oxide [periplasm] | several | - | WP_040976613.1 or WP_040976614.1 | -
Nicotinic acid transport via diffusion (extracellular to periplasm) | Nicotinate [extracellular space] <=> Nicotinate [periplasm] | several | - | WP_040976613.1 or WP_040976614.1 | -
Sodium transport via diffusion (extracellular to periplasm) | Sodium [extracellular space] <=> Sodium [periplasm] | several | - | WP_040976613.1 or WP_040976614.1 | -
Ammonia transport via diffusion (extracellular to periplasm) | Ammonium [extracellular space] <=> Ammonium [periplasm] | several | - | WP_040976613.1 or WP_040976614.1 (can also be spontaneous) | -
Nickel transport via diffusion (extracellular to periplasm) | Nickel [extracellular space] <=> Nickel [periplasm] | several | - | WP_040976613.1 or WP_040976614.1 | -
NMN transport via diffusion (extracellular to periplasm) | NMN [extracellular space] <=> NMN [periplasm] | several | - | WP_040976613.1 or WP_040976614.1 | -
Nitrite transport via diffusion (extracellular to periplasm) | Nitrite [extracellular space] <=> Nitrite [periplasm] | several | - | WP_040976613.1 or WP_040976614.1 | -
Nitrate transport via diffusion (extracellular to periplasm) | Nitrate [extracellular space] <=> Nitrate [periplasm] | several | - | WP_040976613.1 or WP_040976614.1 | -
Nitric oxide transport via diffusion (extracellular to periplasm) | Nitric oxide [extracellular space] <=> Nitric oxide [periplasm] | several | - | WP_040976613.1 or WP_040976614.1 | -
Oxygen transport via diffusion (extracellular to periplasm) | O2 [extracellular space] <=> O2 [periplasm] | several | - | WP_040976613.1 or WP_040976614.1 | -
Octanoate transport via diffusion (extracellular to periplasm) | Octanoate (n-C8:0) [extracellular space] <=> Octanoate (n-C8:0) [periplasm] | several | - | WP_040976613.1 or WP_040976614.1 | -
Ornithine transport via diffusion (extracellular to periplasm) | Ornithine [extracellular space] <=> Ornithine [periplasm] | several | - | WP_040976613.1 or WP_040976614.1 | -
Orotate transport via diffusion (extracellular to periplasm) | Orotate [extracellular space] <=> Orotate [periplasm] | several | - | WP_040976613.1 or WP_040976614.1 | -
Phenethylacetaldehyde transport via diffusion (extracellular to periplasm) | Phenylacetaldehyde [extracellular space] <=> Phenylacetaldehyde [periplasm] | several | - | WP_040976613.1 or WP_040976614.1 | -
Phosphoenolpyruvate transport via diffusion extracellular to periplasm | Phosphoenolpyruvate [extracellular space] <=> Phosphoenolpyruvate [periplasm] | several | - | - | -
Phosphate transport via diffusion (extracellular to periplasm) | Phosphate [extracellular space] <=> Phosphate [periplasm] | several | - | WP_040976613.1 or WP_040976614.1 | -
Pantothenate transport via diffusion (extracellular to periplasm) | (R)-Pantothenate [extracellular space] <=> (R)-Pantothenate [periplasm] | several | - | WP_040976613.1 or WP_040976614.1 | -
Propanal transport via diffusion (extracellular to periplasm) | Propanal [extracellular space] <=> Propanal [periplasm] | several | - | WP_040976613.1 or WP_040976614.1 | -
Propionate transport via diffusion | Propionate (n-C3:0) [extracellular space] <=> Propionate (n-C3:0) [periplasm] | several | - | WP_040976613.1 or WP_040976614.1 | -
3-phenylpropionate transport via diffusion (extracellular to periplasm) | Phenylpropanoate [extracellular space] <=> Phenylpropanoate [periplasm] | several | - | WP_040976613.1 or WP_040976614.1 | -
L-Prolinylglycine transport via diffusion (extracellular to periplasm) | L-Prolinylglycine [extracellular space] <=> L-Prolinylglycine [periplasm] | several | - | WP_040976613.1 or WP_040976614.1 | -
L-proline transport via diffusion (extracellular to periplasm) | L-Proline [extracellular space] <=> L-Proline [periplasm] | several | - | WP_040976613.1 or WP_040976614.1 | -
Phospho-L-serine transport via diffusion (extracellular to periplasm) | O-Phospho-L-serine [extracellular space] <=> O-Phospho-L-serine [periplasm] | several | - | WP_040976613.1 or WP_040976614.1 | -
Putrescine transport via diffusion (extracellular to periplasm) | Putrescine [extracellular space] <=> Putrescine [periplasm] | several | - | WP_040976613.1 or WP_040976614.1 | -
Pyruvate transport via diffusion (extracellular to periplasm) | Pyruvate [extracellular space] <=> Pyruvate [periplasm] | several | - | WP_040976613.1 or WP_040976614.1 | -
Quinate transport via diffusion (extracellular to periplasm) | Quinate [extracellular space] <=> Quinate [periplasm] | several | - | WP_040976613.1 or WP_040976614.1 | -
Ribose 5-phosphate transport via diffusion (extracellular to periplasm) | Alpha-D-Ribose 5-phosphate [extracellular space] <=> Alpha-D-Ribose 5-phosphate [periplasm] | several | - | WP_040976613.1 or WP_040976614.1 | -
Ribose transport via diffusion (extracellular to periplasm) | D-Ribose [extracellular space] <=> D-Ribose [periplasm] | several | - | WP_040976613.1 or WP_040976614.1 | -
Salmochelin SX via diffusion extracellular to periplasm | Salmochelin-SX [extracellular space] <=> Salmochelin-SX [periplasm] | several | - | WP_040976613.1 or WP_040976614.1 | -
L-serine transport via diffusion (extracellular to periplasm) | L-Serine [extracellular space] <=> L-Serine [periplasm] | several | - | WP_040976613.1 or WP_040976614.1 | -
Sulfite transport via diffusion (extracellular to periplasm) | Sulfite [extracellular space] <=> Sulfite [periplasm] | several | - | WP_040976613.1 or WP_040976614.1 | -
Sulfate transport via diffusion (extracellular to periplasm) | Sulfate [extracellular space] <=> Sulfate [periplasm] | several | - | WP_040976613.1 or WP_040976614.1 | -
Spermidine transport via diffusion (extracellular to periplasm) | Spermidine [extracellular space] <=> Spermidine [periplasm] | several | - | WP_040976613.1 or WP_040976614.1 | -
Succinate transport via diffusion (extracellular to periplasm) | Succinate [extracellular space] <=> Succinate [periplasm] | several | - | WP_040976613.1 or WP_040976614.1 | -
Sucrose transport transport via diffusion (extracellular to periplasm) | Sucrose [extracellular space] <=> Sucrose [periplasm] | several | - | WP_040976613.1 or WP_040976614.1 | -
Sucrose transport via permease | Sucrose [periplasm] => Sucrose [cytosol] | several | - | WP_032093574.1 | -
D-tartrate transport via diffusion (extracellular to periplasm) | D-tartrate [extracellular space] <=> D-tartrate [periplasm] | several | - | WP_040976613.1 or WP_040976614.1 | -
Thiocyanate transport via diffusion (extracellular to periplasm) | Thiocyanate [extracellular space] <=> Thiocyanate [periplasm] | several | - | WP_040976613.1 or WP_040976614.1 | -
Tetrathionate transport via diffusion extracellular to periplasm | Tetrathionate [extracellular space] <=> Tetrathionate [periplasm] | several | - | WP_040976613.1 or WP_040976614.1 | -
Thymidine transport via diffusion (extracellular to periplasm) | Thymidine [extracellular space] <=> Thymidine [periplasm] | several | - | WP_040976613.1 or WP_040976614.1 | -
Thiamine transport via diffusion (extracellular to periplasm) | Thiamin [extracellular space] <=> Thiamin [periplasm] | several | - | WP_040976613.1 or WP_040976614.1 | -
Phospho-L-threonine transport via diffusion (extracellular to periplasm) | L-Threonine O-3-phosphate [extracellular space] <=> L-Threonine O-3-phosphate [periplasm] | several | - | WP_040976613.1 or WP_040976614.1 | -
L-threonine transport via diffusion (extracellular to periplasm) | L-Threonine [extracellular space] <=> L-Threonine [periplasm] | several | - | WP_040976613.1 or WP_040976614.1 | -
Trimethylamine N-oxide transport via diffusion (extracellular to periplasm) | Trimethylamine N-oxide [extracellular space] <=> Trimethylamine N-oxide [periplasm] | several | - | WP_040976613.1 or WP_040976614.1 | -
Trimethylamine transport via diffusion (extracellular to periplasm) | Trimethylamine [extracellular space] <=> Trimethylamine [periplasm] | several | - | WP_040976613.1 or WP_040976614.1 | -
Trehalose transport via diffusion (extracellular to periplasm) | Trehalose [extracellular space] <=> Trehalose [periplasm] | several | - | WP_040976613.1 or WP_040976614.1 | -
L-tryptophan transport via diffusion (extracellular to periplasm) | L-Tryptophan [extracellular space] <=> L-Tryptophan [periplasm] | several | - | WP_040976613.1 or WP_040976614.1 | -
Thiosulfate transport via diffusion (extracellular to periplasm) | Thiosulfate [extracellular space] <=> Thiosulfate [periplasm] | several | - | WP_040976613.1 or WP_040976614.1 | -
Tyramine transport via diffusion (extracellular to periplasm) | Tyramine [extracellular space] <=> Tyramine [periplasm] | several | - | WP_040976613.1 or WP_040976614.1 | -
Phopho-L-tyrosine transport via diffusion (extracellular to periplasm) | Phosphotyrosine [extracellular space] <=> Phosphotyrosine [periplasm] | several | - | WP_040976613.1 or WP_040976614.1 | -
L-tyrosine transport via diffusion (extracellular to periplasm) | L-Tyrosine [extracellular space] <=> L-Tyrosine [periplasm] | several | - | WP_040976613.1 or WP_040976614.1 | -
UDP-N-acetyl-D-glucosamine transport via diffusion (extracellular to periplasm) | UDP-N-acetyl-D-glucosamine [extracellular space] <=> UDP-N-acetyl-D-glucosamine [periplasm] | several | - | WP_040976613.1 or WP_040976614.1 | -
UDP-N-acetyl-D-galactosamine transport via diffusion (extracellular to periplasm) | UDP-N-acetyl-D-galactosamine [extracellular space] <=> UDP-N-acetyl-D-galactosamine [periplasm] | several | - | WP_040976613.1 or WP_040976614.1 | -
UDPgalactose transport via diffusion (extracellular to periplasm) | UDPgalactose [extracellular space] <=> UDPgalactose [periplasm] | several | - | WP_040976613.1 or WP_040976614.1 | -
UDP-D-glucuronate transport via diffusion (extracellular to periplasm) | UDP-D-glucuronate [extracellular space] <=> UDP-D-glucuronate [periplasm] | several | - | WP_040976613.1 or WP_040976614.1 | -
UDPglucose transport via diffusion (extracellular to periplasm) | UDPglucose [extracellular space] <=> UDPglucose [periplasm] | several | - | WP_040976613.1 or WP_040976614.1 | -
UMP transport via diffusion (extracellular to periplasm) | UMP [extracellular space] <=> UMP [periplasm] | several | - | WP_040976613.1 or WP_040976614.1 | -
Urea transport via diffusion (extracellular to periplasm) | Urea [extracellular space] <=> Urea [periplasm] | several | - | WP_040976613.1 or WP_040976614.1 | -
Xanthine transport via diffusion (extracellular to periplasm) | Xanthine [extracellular space] <=> Xanthine [periplasm] | several | - | WP_040976613.1 or WP_040976614.1 | -
XMP transport via diffusion (extracellular to periplasm) | Xanthosine 5'-phosphate [extracellular space] <=> Xanthosine 5'-phosphate [periplasm] | several | - | WP_040976613.1 or WP_040976614.1 | -
Xanthosine transport via diffusion (extracellular to periplasm) | Xanthosine [extracellular space] <=> Xanthosine [periplasm] | several | - | WP_040976613.1 or WP_040976614.1 | -
D-xylose transport via diffusion (extracellular to periplasm) | D-Xylose [extracellular space] <=> D-Xylose [periplasm] | several | - | WP_040976613.1 or WP_040976614.1 | -
L-xylulose transport via diffusion (extracellular to periplasm) | L-Xylulose [extracellular space] <=> L-Xylulose [periplasm] | several | - | WP_040976613.1 or WP_040976614.1 | -
Zinc (Zn+2) transport via diffusion (extracellular to periplasm) | Zinc [extracellular space] <=> Zinc [periplasm] | several | - | WP_040976613.1 or WP_040976614.1 | -

Genes: WP_040976613.1, WP_040976614.1, WP_040976693.1, WP_040976839.1, WP_040976296.1, WP_032093574.1

Subsystem: Transport, Outer Membrane Porin